MapMan bin: Nucleotide metabolism > pyrimidines > catabolism > dihydropyrimidine dehydrogenase (PYD1)
Species: Vaccinium macrocarpon
Database: MapMan bin assignment (PLAZA 5.0)
Identifier: 6.2.4.3
Parent bin: Nucleotide metabolism > pyrimidines > catabolism

Genes assigned to this bin (1):
- vmacro17769
